EMBL GEMs Isoptericola variabilis JZ7, a genome-scale metabolic model of Isoptericola variabilis JZ7: subsystems with one or two reactions
The model file names no subsystems; reactions are grouped by the subsystem or pathway that their identifiers have in BiGG, VMH, KEGG or MetaCyc, so a group may be only a fragment of its pathway.

1. 3-oxoadipyl-CoA thiolase, EC 2.3.1.174
   CoA + 3-Oxoadipyl-CoA → Acetyl-CoA + Succinyl-CoA  (cytosol)
   Genes: WP_069984032.1
Subsystem: Benzoate degradation

1. 4-Aminobutyraldehyde:NAD+ oxidoreductase, EC 1.2.1.3
   4-Aminobutanal + H2O + NADP+ → 4-Aminobutanoate + 2 H+ + NADPH  (cytosol)
   Genes: WP_069984644.1
Subsystem: Urea cycle and metabolism of amino groups

1. 5 carboxymethyl 2 hydroxymuconate delta isomerase, EC 5.3.3.10
   5-Carboxymethyl-2-hydroxymuconate → 5-Carboxy-2-oxohept-3-enedioate  (cytosol)
2. 2-hydroxyhepta-2,4-diene-1,7-dioate isomerase
   2-Hydroxyhepta-2-4-dienedioate ⇌ 2-Oxohept-3-ene-1,7-dioate  (cytosol)
   Genes: WP_069984245.1
Subsystem: Tyrosine metabolism

1. Phosphoacetylglucosamine mutase, EC 5.4.2.3
   N-Acetyl-D-glucosamine 6-phosphate ⇌ N-Acetyl-D-glucosamine 1-phosphate  (cytosol)
   Genes: WP_069982075.1
Subsystem: Aminosugars metabolism

1. Acyl-CoA dehydrogenase (butanoyl-CoA), EC 1.3.99.2
   Crotonoyl-CoA + H+ + NADH → Butanoyl-CoA + NAD+  (cytosol)
   Genes: WP_069983931.1 or WP_069984209.1
2. Acyl-CoA dehydrogenase (hexanoyl-CoA), EC 1.3.1.44
   H+ + Trans-Hex-2-enoyl-CoA + NADH → Hexanoyl-CoA (n-C6:0CoA) + NAD+  (cytosol)
   Genes: WP_069984209.1
Subsystem: Fatty Acid Degradation

1. Acetyl-CoA synthase (propionate), EC 6.2.1.17
   ATP + CoA + Propionate (n-C3:0) → AMP + Propanoyl-CoA + Diphosphate  (cytosol)
   Genes: WP_069983964.1
2. Propionyl-CoA carboxylase, EC 6.4.1.3
   ATP + Bicarbonate + Propanoyl-CoA → ADP + H+ + (S)-Methylmalonyl-CoA + Phosphate  (cytosol)
Subsystem: Propanoate metabolism

1. Acylphosphatase (2), EC 3.6.1.7
   Acetyl phosphate + H2O → Acetate + H+ + Phosphate  (cytosol)
   Genes: WP_069983968.1
Subsystem: Pyruvate Met

1. Adenylate kinase (Inorganic triphosphate), EC 2.7.4.3
   AMP + Inorganic triphosphate ⇌ ADP + Diphosphate  (cytosol)
   Genes: WP_084817737.1
2. CTP synthase  NH3, EC 6.3.4.2
   ATP + Ammonium + UTP → ADP + CTP + 2 H+ + Phosphate  (cytosol)
   Genes: WP_069982501.1
Subsystem: Nucleotide Metabolism

1. Adenylate kinase (d form)
   DAMP + DATP ⇌ 2 DADP  (cytosol)
   Genes: WP_084817737.1
Subsystem: Nucleotides

1. Phosphoribosylaminoimidazole carboxylase, EC 4.1.1.21
   5-amino-1-(5-phospho-D-ribosyl)imidazole + CO2 ⇌ 5-amino-1-(5-phospho-D-ribosyl)imidazole-4-carboxylate + H+  (cytosol)
   Genes: (WP_069984545.1 and WP_069984546.1) or (WP_069984545.1 and WP_084818108.1)
Subsystem: IMP Biosynthesis

1. S-adenosylmethione:2-demthylmenaquinone methyltransferase (menaquinone 8)
   2-Demethylmenaquinone 8 + S-Adenosyl-L-methionine + H+ → S-Adenosyl-L-homocysteine + Menaquinol 8  (cytosol)
   Genes: WP_069983234.1
Subsystem: Ubiquinone Biosynthesis

1. Amylose hydrolysis by alpha-1,4-amylase
   199 H2O + Amylose (n=300 repeat units, alpha-1,4-glc) → 100 D-Glucose + 100 Maltose  (extracellular space)
   Genes: WP_084818267.1
Subsystem: Starch metabolism

1. Beta-glucosidase, EC 3.2.1.74
   H2O + Cellobiose → 2 D-Glucose  (cytosol)
   Genes: WP_069983983.1 or WP_084818020.1
2. Alpha glucosidase, EC 3.2.1.20
   H2O + Maltose → 2 D-Glucose  (cytosol)
   Genes: WP_069983853.1
Subsystem: Starch and sucrose metabolism

1. Celluase
   H2O + Cellulose (n=4 repeating units) → 2 Cellobiose  (cytosol)
2. Celluase
   2 H2O + Cellulose (n=6 repeating units) → 3 Cellobiose  (cytosol)
Subsystem: Cellulose Metabolism

1. CHOLINE-SULFATASE-RXN, EC 3.1.6.6
   H2O + Choline sulfate → Choline + H+ + Sulfate  (cytosol)
   Genes: WP_084817951.1
Subsystem: Alternate Carbon and Nitrogen source, Amines and Polyamines Metabolism

1. DCTP deaminase, EC 3.5.4.13
   CTP + H+ + H2O → Ammonium + UTP  (cytosol)
   Genes: WP_084818035.1
2. Uridine kinase (ITP:Uridine), EC 2.7.1.48
   ITP + Uridine → H+ + IDP + UMP  (cytosol)
   Genes: WP_069983069.1
Subsystem: Pyrimidine metabolism

1. Dihydroneopterin aldolase
   Dihydroneopterin → Glycolaldehyde + 2 Amino 4 hydroxy 6 hydroxymethyl 7 8 dihydropteridine  (cytosol)
Subsystem: Folate biosynthesis

1. DHORD3, EC 1.3.3.1
   (S)-Dihydroorotate + Menaquinone 6 ⇌ Orotate + Menaquinol 6  (cytosol)
   Genes: WP_069984542.1
Subsystem: UTP/CTP de novo Synthesis

1. GTP cyclohydrolase II
   GTP + 3 H2O → Formate + 2 H+ + Diphosphate + 2 5 Diamino 6 hydroxy 4 5 phosphoribosylamino pyrimidine  (cytosol)
   Genes: WP_069982558.1 or WP_069984821.1
2. Diaminohydroxyphosphoribosylaminopyrimidine deaminase
   H+ + H2O + 2 5 Diamino 6 hydroxy 4 5 phosphoribosylamino pyrimidine → 5-Amino-6-(5'-phosphoribosylamino)uracil + Ammonium  (cytosol)
   Genes: WP_084818347.1
Subsystem: Riboflavin metabolism

1. Fatty acid  CoA ligase  hexadecanoate, EC 6.2.1.3
   ATP + CoA + Hexadecanoate (n-C16:0) → AMP + Palmitoyl-CoA (n-C16:0CoA) + Diphosphate  (cytosol)
   Genes: WP_069983220.1 or WP_069983954.1
Subsystem: Fatty acid activation

1. FADOX
   FADH2 + Menaquinone 6 → FAD + Menaquinol 6  (cytosol)
Subsystem: Respiratory chain

1. Ferredoxin---NADP+ reductase, EC 1.18.1.2
   H+ + NADP+ + 2 Reduced ferredoxin ⇌ NADPH + 2 Oxidized ferredoxin  (cytosol)
Subsystem: Photosynthesis

1. GADktpp, EC 1.1.99.3
   FAD [cytosol] + D-Gluconate [periplasm] ⇌ FADH2 [cytosol] + 2-Dehydro-D-gluconate [periplasm]
Subsystem: Glycolysis

1. D-galactarte transport via proton symport, reversible
   D-Galactarate [extracellular space] + H+ [extracellular space] ⇌ D-Galactarate [cytosol] + H+ [cytosol]
Subsystem: Putative Transporters

1. Glycine-cleavage complex, EC 1.4.4.2
   Glycine + H+ + Lipoylprotein → CO2 + S Aminomethyldihydrolipoylprotein  (cytosol)
Subsystem: Glycine, serine and threonine metabolism

1. Glycine cleavage complex, EC 2.1.2.10
   5,6,7,8-Tetrahydrofolate + S Aminomethyldihydrolipoylprotein → 5,10-Methylenetetrahydrofolate + Ammonium + Dihydrolipolprotein  (cytosol)
   Genes: WP_084818237.1 or (WP_069983518.1 and WP_084818237.1)
Subsystem: One carbon pool by folate

1. Gamma-hydroxybutyrate dehydrogenase (NADPH), EC 1.1.1.-, 1.1.1.
   H+ + NADPH + Succinic semialdehyde ⇌ Gamma-hydroxybutyrate + NADP+  (cytosol)
   Genes: WP_069983295.1
2. Inositol 2-dehydrogenase, EC 1.1.1.18
   Myo-Inositol + NAD+ → H+ + NADH + 2-Inosose  (cytosol)
   Genes: WP_069982921.1 or WP_069983943.1
Subsystem: Central Metabolism

1. Glucan hydrolysis by beta-1,4- and beta-1,3 glucosidase
   3 H2O + Beta-1,3/1,4-glucan (Barley, n=4, Glc beta1->3,4 Glc) → 4 D-Glucose  (cytosol)
   Genes: WP_069983983.1 or WP_084818020.1
2. Glucan hydrolysis by beta-1,4- and beta-1,3 glucosidase
   5 H2O + Beta-1,3/1,4-glucan (Barley, n=6, Glc beta1->3,4 Glc) → 6 D-Glucose  (cytosol)
   Genes: WP_069983983.1 or WP_084818020.1
Subsystem: Glucan Metabolism

1. Glycolate oxidase, EC 1.1.3.15
   Glycolate + O2 → Glyoxylate + Hydrogen peroxide  (cytosol)
   Genes: WP_084818162.1
2. Glyoxylate oxidase
   Glyoxylate + H2O + NAD+ → 2 H+ + NADH + Oxalate  (cytosol)
   Genes: WP_069984644.1
Subsystem: Glyoxylate and dicarboxylate metabolism

1. Glycolate dehydrogenase (NAD), EC 1.1.1.79
   Glyoxylate + H+ + NADH → Glycolate + NAD+  (cytosol)
   Genes: WP_069983295.1
Subsystem: Glyoxylate Metabolism

1. Glycogen hydrolysis by samylases
   1124 H2O + Glycogen (n=1500 repeat units) (glc alpha 1,4/6 glc) → 750 D-Glucose + 375 Maltose  (extracellular space)
   Genes: WP_084818267.1
Subsystem: Glycogen Metabolism

1. Glutathione peridoxase, EC 1.11.1.9
   2 Reduced glutathione + Hydrogen peroxide → Oxidized glutathione + 2 H2O  (cytosol)
   Genes: WP_069982260.1
Subsystem: Glutathione metabolism

1. HCO3 equilibration reaction, EC 4.2.1.1
   CO2 + H2O ⇌ H+ + Bicarbonate  (cytosol)
   Genes: WP_069982688.1 (can also be spontaneous)
Subsystem: Butanoate metabolism

1. Ferredoxin NADPH linked hydrogenase
   2 H2 + NADP+ + Ferredoxin (oxidized form 4:2) ⇌ 3 H+ + NADPH + Ferredoxin (reduced form 4:2)  (cytosol)
Subsystem: Energy Metabolism

1. B-ketoacyl synthetase (n-C14:0), EC 2.3.1.41
   Acetyl-CoA + 17 H+ + 6 Malonyl-CoA + 12 NADPH → 6 CO2 + 7 CoA + 5 H2O + 12 NADP+ + Tetradecanoate (n-C14:0)  (cytosol)
   Genes: WP_069982447.1 and WP_069983815.1
Subsystem: Lipids

1. B-ketoacyl synthetase (palmitate, n-C16:0), EC 2.3.1.85
   Acetyl-CoA + 20 H+ + 7 Malonyl-CoA + 14 NADPH → 7 CO2 + 8 CoA + 6 H2O + Hexadecanoate (n-C16:0) + 14 NADP+  (cytosol)
   Genes: WP_069982447.1 and WP_069983815.1
Subsystem: Fatty acid elongation

1. Potassium transport out via proton antiport
   Potassium [cytosol] + H+ [extracellular space] → H+ [cytosol] + Potassium [extracellular space]
   Genes: WP_069983490.1 or WP_069983491.1 or WP_069983492.1 or WP_069983493.1
Subsystem: Channel-type facilitator

1. Laminaribiase
   H2O + Laminaribiose → 2 D-Glucose  (cytosol)
   Genes: WP_069983983.1 or WP_084818020.1
Subsystem: Laminarine Metabolism

1. 2C-methyl-D-erythritol 2,4 cyclodiphosphate dehydratase
   2-C-methyl-D-erythritol 2,4-cyclodiphosphate + H+ → 1-hydroxy-2-methyl-2-(E)-butenyl 4-diphosphate + H2O  (cytosol)
   Genes: WP_069984290.1
Subsystem: Polyprenyl Metabolism

1. 2C-methyl-D-erythritol 2,4 cyclodiphosphate dehydratase
   2-C-methyl-D-erythritol 2,4-cyclodiphosphate + H+ + Ferredoxin (reduced form 4:2) → 1-hydroxy-2-methyl-2-(E)-butenyl 4-diphosphate + H2O + Ferredoxin (oxidized form 4:2)  (cytosol)
   Genes: WP_069984290.1
2. Phosphopantothenate-cysteine ligase, EC 6.3.2.5
   D-4'-Phosphopantothenate + CTP + L-Cysteine → N-((R)-4-Phosphopantothenoyl)-L-cysteine + CDP + H+ + Phosphate  (cytosol)
   Genes: WP_069984479.1
Subsystem: Vitamins and Cofactor Biosynthesis

1. Myo Inositol 1 phosphate synthase, EC 5.5.1.4
   D-Glucose 6-phosphate → 1D-myo-Inositol 1-phosphate  (cytosol)
   Genes: WP_069984106.1 or WP_069984709.1
Subsystem: Inositol phosphate metabolism

1. Methylmalonate-semialdehyde dehydrogenase (propanol), EC 1.2.1.87
   CoA + NAD+ + Propanal ⇌ H+ + NADH + Propanoyl-CoA  (cytosol)
Subsystem: 1 2 Propanediol Catabolism

1. MOTS
   Maltoheptaose → Maltooligosyltrehalose  (cytosol)
   Genes: WP_069983574.1
2. MOTH
   H2O + Maltooligosyltrehalose → Maltopentaose + Trehalose  (cytosol)
   Genes: WP_069983570.1
Subsystem: Sugar Metabolism

1. Nicotinate-mononucleotide adenylyltransferase, EC 6.3.5.1
   ATP + Deamino-NAD+ + L-Glutamine + H2O → AMP + L-Glutamate + H+ + NAD+ + Diphosphate  (cytosol)
   Genes: WP_069984668.1
Subsystem: NAD Metabolism

1. NAPRTase, EC 2.4.2.11
   H+ + Nicotinate + 5-Phospho-alpha-D-ribose 1-diphosphate → Nicotinate D-ribonucleotide + Diphosphate  (cytosol)
   Genes: WP_069982650.1
Subsystem: Nicotinate and nicotinamide metabolism

1. Ammomnium proton dissociation
   H+ + Ammonia ⇌ Ammonium  (cytosol)
   Genes: none (spontaneous)
Subsystem: Other

1. Nucleoside-triphosphatase (ATP), EC 3.6.4.9
   ATP + H2O → ADP + H+ + Phosphate  (cytosol)
   Genes: WP_069983238.1 or WP_069984549.1 or WP_069984563.1
2. ATP maintenance requirement, EC 3.6.1.15, 3.6.1.3, 3.6.1.5
   ATP + H2O → ADP + H+ + Phosphate  (cytosol)
   Genes: none (spontaneous)
Subsystem: Biomass and maintenance functions

1. Pyruvate dehydrogenase (lipoamide), EC 1.2.4.1
   H+ + Pyruvate + Lipoamide → CO2 + S-Acetyldihydrolipoamide  (cytosol)
   Genes: WP_069982029.1 or (WP_069984386.1 and WP_069984387.1)
2. Pyruvate dehydrogenase (dihydrolipoamide) reversible, EC 2.3.1.12
   CoA + S-Acetyldihydrolipoamide ⇌ Acetyl-CoA + Dihydrolipoamide  (cytosol)
Subsystem: Gluconeogenesis

1. Polyphosphate kinase
   ATP + Diphosphate → ADP + Inorganic triphosphate  (cytosol)
   Genes: WP_084818144.1
Subsystem: Respiration

1. 4'-Phosphopantothenate:L-cysteine ligase, EC 6.3.2.5
   D-4'-Phosphopantothenate + ATP + L-Cysteine → N-((R)-4-Phosphopantothenoyl)-L-cysteine + AMP + H+ + Diphosphate  (cytosol)
   Genes: WP_069984479.1
Subsystem: CoA Biosynthesis

1. Raffinose hydrolase, EC 3.2.1.26
   H2O + Raffinose → D-Fructose + Melibiose  (periplasm)
Subsystem: Alternate Carbon source

1. L-rhamnose transport via proton symport
   H+ [extracellular space] + L-Rhamnose [extracellular space] → H+ [cytosol] + L-Rhamnose [cytosol]
2. D sorbitol dehydrogenase  D fructose producing, EC 1.1.1.15
   NAD+ + D-Sorbitol → D-Fructose + H+ + NADH  (cytosol)
Subsystem: Fructose and mannose metabolism

1. D sorbitol transport in via proton symport
   H+ [extracellular space] + D-Sorbitol [extracellular space] → H+ [cytosol] + D-Sorbitol [cytosol]
   Genes: WP_084817949.1
Subsystem: Secondary transporters

1. SHCHCS
   Isochorismate + Succinic semialdehyde → 2-Succinyl-6-hydroxy-2,4-cyclohexadiene-1-carboxylate + Pyruvate  (cytosol)
2. SHCHF2
   Fe2+ + Sirohydrochlorin 2 → 2 H+ + Siroheme  (cytosol)
   Genes: WP_069983572.1
Subsystem: Cofactor Metabolism

1. Succinyl-coA reductase (NADPH), EC 1.2.1.76
   H+ + NADPH + Succinyl-CoA ⇌ CoA + NADP+ + Succinic semialdehyde  (cytosol)
   Genes: WP_069984284.1
Subsystem: Oxidoreduction of electron transfer metabolites

1. Hydrogen peroxide reductase (thioredoxin), EC 1.11.1.16
   Hydrogen peroxide + Reduced thioredoxin → 2 H2O + Oxidized thioredoxin  (cytosol)
   Genes: WP_069982260.1 or (WP_069982139.1 and WP_069982638.1) or (WP_069982215.1 and WP_069982638.1) or (WP_069982638.1 and WP_069983017.1)
Subsystem: Cofactor and Prosthetic Group Metabolism

1. Thiaminase, EC 3.5.99.2
   H2O + Thiamin → 4-Amino-5-hydroxymethyl-2-methylpyrimidine + 4-Methyl-5-(2-hydroxyethyl)-thiazole + H+  (cytosol)
Subsystem: Thiamine metabolism

1. Tryptophan transaminase, EC 2.6.1.27
   2-Oxoglutarate + L-Tryptophan ⇌ L-Glutamate + Indolepyruvate  (cytosol)
   Genes: WP_069983664.1 or WP_069984428.1
Subsystem: Tryptophan metabolism